Organism: Balaenoptera acutorostrata. Proteins placed by automatic annotation (unreviewed entries).

Sub-pathway: L-citrulline from L-ornithine and carbamoyl phosphate
Step 1 of 1: ornithine carbamoyltransferase (EC 2.1.3.3). Genes: OTC (A0A383Z952)
  carbamoyl phosphate + L-ornithine = L-citrulline + phosphate + H(+) [RHEA:19513]

Sub-pathway: (N(omega)-L-arginino)succinate from L-aspartate and L-citrulline
Step 1 of 1: argininosuccinate synthase (EC 6.3.4.5). Genes: ASS1 (A0A384B4K0)
  L-citrulline + L-aspartate + ATP = 2-(N(omega)-L-arginino)succinate + AMP + diphosphate + H(+) [RHEA:10932]

Sub-pathway: L-arginine and fumarate from (N(omega)-L-arginino)succinate
Step 1 of 1: argininosuccinate lyase (EC 4.3.2.1). Genes: ASL (A0A384AGT1)
  2-(N(omega)-L-arginino)succinate = fumarate + L-arginine [RHEA:24020]

Sub-pathway: L-ornithine and urea from L-arginine
Step 1 of 1: arginase (EC 3.5.3.1). Genes: ARG2 (A0A384AAN8), ARG1 (A0A384AU56)
  L-arginine + H2O = urea + L-ornithine [RHEA:20569]

Pathway: urea cycle (nitrogen metabolism) in Balaenoptera acutorostrata.
